Purine nucleoside salvage in Aspergillus novofumigatus IBT 16806

Class: Purine metabolism. Proteins placed by automatic annotation (unreviewed entries).

Member: purine-nucleoside phosphorylase (EC 2.4.2.1). Genes: P174DRAFT_482357 (A0A2I1CDR4)
  a purine D-ribonucleoside + phosphate = a purine nucleobase + alpha-D-ribose 1-phosphate [RHEA:19805]
